Fatty acid elongation - Manihot esculenta (cassava)
KEGG pathway mesc00062
Organism: Manihot esculenta (cassava) (Eukaryotes > Plants > Eudicots > Spurge family)
Derived from the reference map by orthology, which does not show that the pathway is active here.
Class: Metabolism > Lipid metabolism

[Reactions]
trans-2,3-Dehydroacyl-CoA => Acyl-CoA. Acyl-CoA + NADP+ <=> trans-2,3-Dehydroacyl-CoA + NADPH + H+ (R07162, EC 1.3.1.38). Catalysed by mitochondrial enoyl-[acyl-carrier protein] reductase / trans-2-enoyl-CoA reductase: 110627215.
trans-Hex-2-enoyl-CoA => Hexanoyl-CoA. trans-Hex-2-enoyl-CoA + NADPH + H+ <=> Hexanoyl-CoA + NADP+ (R06985, EC 1.3.1.38). Catalysed by mitochondrial enoyl-[acyl-carrier protein] reductase / trans-2-enoyl-CoA reductase: 110627215.
trans-Oct-2-enoyl-CoA => Octanoyl-CoA. Octanoyl-CoA + NADP+ <=> trans-Oct-2-enoyl-CoA + NADPH + H+ (R03776, EC 1.3.1.38). Catalysed by mitochondrial enoyl-[acyl-carrier protein] reductase / trans-2-enoyl-CoA reductase: 110627215.
trans-Dec-2-enoyl-CoA => Decanoyl-CoA. Decanoyl-CoA + NADP+ <=> trans-Dec-2-enoyl-CoA + NADPH + H+ (R04753, EC 1.3.1.38). Catalysed by mitochondrial enoyl-[acyl-carrier protein] reductase / trans-2-enoyl-CoA reductase: 110627215.
2-trans-Dodecenoyl-CoA => Lauroyl-CoA. Lauroyl-CoA + NADP+ <=> 2-trans-Dodecenoyl-CoA + NADPH + H+ (R03856, EC 1.3.1.38). Catalysed by mitochondrial enoyl-[acyl-carrier protein] reductase / trans-2-enoyl-CoA reductase: 110627215.
trans-Tetradec-2-enoyl-CoA => Tetradecanoyl-CoA. Tetradecanoyl-CoA + NADP+ <=> trans-Tetradec-2-enoyl-CoA + NADPH + H+ (R03989, EC 1.3.1.38). Catalysed by mitochondrial enoyl-[acyl-carrier protein] reductase / trans-2-enoyl-CoA reductase: 110627215.
trans-Hexadec-2-enoyl-CoA => Palmitoyl-CoA. Palmitoyl-CoA + NADP+ <=> trans-Hexadec-2-enoyl-CoA + NADPH + H+ (R01278, EC 1.3.1.38). Catalysed by mitochondrial enoyl-[acyl-carrier protein] reductase / trans-2-enoyl-CoA reductase: 110627215.
Palmitoyl-CoA => Hexadecanoic acid. Palmitoyl-CoA + H2O <=> CoA + Hexadecanoic acid (R01274, EC 3.1.2.2, 3.1.2.22). Catalysed by acyl-coenzyme A thioesterase 1/2/4: 110616045, 110615551; palmitoyl-protein thioesterase: 110629331, 110615142.
Malonyl-CoA + Very-long-chain acyl-CoA => Very-long-chain 3-oxoacyl-CoA. Very-long-chain acyl-CoA + Malonyl-CoA <=> Very-long-chain 3-oxoacyl-CoA + CO2 + CoA (R10825, EC 2.3.1.199). Catalysed by 3-ketoacyl-CoA synthase: 110610935, 110604027, 110607281, 110607282, 110622237, 110611869, 110601029, 110611803, 110612872, 110614776, 110616945, 110600026, 110604381, 110616085, 110618209, 110602477, 110605751, 110614118, 110609377, 110626057, 110607857, 110608931, 110608933, 110627401, 110624840.
Very-long-chain 3-oxoacyl-CoA => Very-long-chain (3R)-3-hydroxyacyl-CoA. Very-long-chain (3R)-3-hydroxyacyl-CoA + NADP+ <=> Very-long-chain 3-oxoacyl-CoA + NADPH + H+ (R10826, EC 1.1.1.330). Catalysed by 17beta-estradiol 17-dehydrogenase / very-long-chain 3-oxoacyl-CoA reductase: 110628684, 110630372, 110628343, 110630445.
Very-long-chain (3R)-3-hydroxyacyl-CoA => Very-long-chain trans-2,3-dehydroacyl-CoA. Very-long-chain (3R)-3-hydroxyacyl-CoA <=> Very-long-chain trans-2,3-dehydroacyl-CoA + H2O (R10827, EC 4.2.1.134). Catalysed by very-long-chain (3R)-3-hydroxyacyl-CoA dehydratase: 110611705, 110626940, 110630510.
Very-long-chain trans-2,3-dehydroacyl-CoA => Long-chain acyl-CoA. Very-long-chain acyl-CoA + NADP+ <=> Very-long-chain trans-2,3-dehydroacyl-CoA + NADPH + H+ (R10828, EC 1.3.1.93). Catalysed by very-long-chain enoyl-CoA reductase: 110624009, 110619378.
Long-chain acyl-CoA => Long-chain fatty acid. Long-chain acyl-CoA + H2O <=> Long-chain fatty acid + CoA (R09450, EC 3.1.2.2). Catalysed by acyl-coenzyme A thioesterase 1/2/4: 110616045, 110615551.

[Modules complete in this genome]
Fatty acid elongation in endoplasmic reticulum (M00415)
